Lipopolysaccharide biosynthesis in Bordetella genomosp. 10

Class: Bacterial outer membrane biogenesis. Proteins placed by automatic annotation (unreviewed entries).

Member: 3-deoxy-8-phosphooctulonate synthase (EC 2.5.1.55). Genes: kdsA (CAL29_26880, A0A261S2Z7)
  D-arabinose 5-phosphate + phosphoenolpyruvate + H2O = 3-deoxy-alpha-D-manno-2-octulosonate-8-phosphate + phosphate [RHEA:14053]
